Fatty acid biosynthesis in Georgenia subflava

Class: Lipid metabolism. Proteins placed by automatic annotation (unreviewed entries).

Member: beta-ketoacyl-[acyl-carrier-protein] synthase III (EC 2.3.1.180). Genes: fabH (GB881_10490, A0A6N7EQI1)
  malonyl-[ACP] + acetyl-CoA + H(+) = 3-oxobutanoyl-[ACP] + CO2 + CoA [RHEA:12080]
Other members. Genes: acpP (GB881_10485, A0A6N7EK77)
